UDP-4-deoxy-4-formamido-beta-L-arabinose biosynthesis in Rouxiella aceris

Class: Nucleotide-sugar biosynthesis. Proteins placed by automatic annotation (unreviewed entries).

Sub-pathway: UDP-4-deoxy-4-formamido-beta-L-arabinose from UDP-alpha-D-glucuronate
Step 1 of 3: UDP-4-amino-4-deoxy-L-arabinose formyltransferase (EC 2.1.2.13); UDP-glucuronic acid oxidase (UDP-4-keto-hexauronic acid decarboxylating) (EC 1.1.1.305). Genes: arnA (GW590_18415, A0A848MM89)
  UDP-4-amino-4-deoxy-beta-L-arabinose + (6R)-10-formyltetrahydrofolate = UDP-4-deoxy-4-formamido-beta-L-arabinose + (6S)-5,6,7,8-tetrahydrofolate + H(+) [RHEA:24706]
  UDP-alpha-D-glucuronate + NAD(+) = UDP-beta-L-threo-pentopyranos-4-ulose + CO2 + NADH [RHEA:24702]
Step 2 of 3: UDP-4-amino-4-deoxy-L-arabinose aminotransferase (EC 2.6.1.87). Genes: arnB (GW590_18425, A0A848MKI4)
  UDP-4-amino-4-deoxy-beta-L-arabinose + 2-oxoglutarate = UDP-beta-L-threo-pentopyranos-4-ulose + L-glutamate [RHEA:24710]
